# Lus10006579.g targets (part 3 of 4)

Organism: Linum usitatissimum
Source: PlantRegMap
Method: promoter scan with the factor's binding motif, no further support

Genes with the motif in their promoter, continued:
Lus10029272.g, Lus10030472.g, Lus10033484.g, Lus10022818.g, Lus10014152.g, Lus10015005.g, Lus10036837.g, Lus10037899.g, Lus10038519.g, Lus10023523.g, Lus10031977.g, Lus10032931.g, Lus10037023.g, Lus10025816.g, Lus10039131.g, Lus10018656.g, Lus10015971.g, Lus10005995.g, Lus10014124.g, Lus10011927.g, Lus10007924.g, Lus10017850.g, Lus10018451.g, Lus10012371.g, Lus10003445.g,
Lus10028851.g, Lus10026062.g, Lus10031563.g, Lus10040792.g, Lus10026824.g, Lus10021783.g, Lus10034224.g, Lus10005816.g, Lus10018013.g, Lus10039501.g, Lus10007853.g, Lus10022032.g, Lus10003146.g, Lus10013250.g, Lus10003490.g, Lus10022542.g, Lus10000345.g, Lus10007754.g, Lus10001658.g, Lus10018161.g, Lus10013941.g, Lus10008521.g, Lus10017015.g, Lus10035325.g, Lus10021997.g,
Lus10004113.g, Lus10018928.g, Lus10033947.g, Lus10001894.g, Lus10006304.g, Lus10019287.g, Lus10002614.g, Lus10013680.g, Lus10003715.g, Lus10030876.g, Lus10028885.g, Lus10005591.g, Lus10025502.g, Lus10014938.g, Lus10022381.g, Lus10033715.g, Lus10034010.g, Lus10031929.g, Lus10004622.g, Lus10007805.g, Lus10034441.g, Lus10017503.g, Lus10009137.g, Lus10020097.g, Lus10038118.g,
Lus10001111.g, Lus10031638.g, Lus10007952.g, Lus10029672.g, Lus10024146.g, Lus10038304.g, Lus10041725.g, Lus10042039.g, Lus10013977.g, Lus10019139.g, Lus10010150.g, Lus10030443.g, Lus10012305.g, Lus10014464.g, Lus10017695.g, Lus10036874.g, Lus10040191.g, Lus10014499.g, Lus10018815.g, Lus10040294.g, Lus10001268.g, Lus10018690.g, Lus10020172.g, Lus10041002.g, Lus10027423.g,
Lus10003586.g, Lus10025651.g, Lus10028044.g, Lus10037677.g, Lus10010187.g, Lus10035104.g, Lus10007137.g, Lus10025209.g, Lus10040769.g, Lus10036851.g, Lus10038905.g, Lus10023231.g, Lus10040476.g, Lus10005166.g, Lus10034243.g, Lus10019910.g, Lus10028319.g, Lus10016921.g, Lus10019143.g, Lus10011543.g, Lus10039156.g, Lus10041384.g, Lus10036839.g, Lus10005296.g, Lus10038046.g,
Lus10035551.g, Lus10039344.g, Lus10039119.g, Lus10028990.g, Lus10013682.g, Lus10018862.g, Lus10014562.g, Lus10006602.g, Lus10026725.g, Lus10027972.g, Lus10033935.g, Lus10029096.g, Lus10013510.g, Lus10023238.g, Lus10006351.g, Lus10041746.g, Lus10039895.g, Lus10017966.g, Lus10041554.g, Lus10012704.g, Lus10004917.g, Lus10029020.g, Lus10002835.g, Lus10024508.g, Lus10031306.g,
Lus10015959.g, Lus10027161.g, Lus10028144.g, Lus10001878.g, Lus10018567.g, Lus10000276.g, Lus10009021.g, Lus10033493.g, Lus10039339.g, Lus10029191.g, Lus10037201.g, Lus10002236.g, Lus10017165.g, Lus10008712.g, Lus10040694.g, Lus10007848.g, Lus10008852.g, Lus10004762.g, Lus10038496.g, Lus10039235.g, Lus10031239.g, Lus10024608.g, Lus10034554.g, Lus10032234.g, Lus10024666.g,
Lus10042030.g, Lus10005938.g, Lus10032025.g, Lus10028065.g, Lus10009590.g, Lus10004171.g, Lus10010742.g, Lus10021236.g, Lus10012144.g, Lus10032003.g, Lus10043318.g, Lus10020139.g, Lus10003866.g, Lus10013460.g, Lus10014421.g, Lus10004972.g, Lus10023840.g, Lus10023702.g, Lus10038610.g, Lus10038841.g, Lus10000891.g, Lus10007401.g, Lus10027983.g, Lus10016828.g, Lus10023793.g,
Lus10009436.g, Lus10009500.g, Lus10000663.g, Lus10016820.g, Lus10030973.g, Lus10023757.g, Lus10010224.g, Lus10034174.g, Lus10033749.g, Lus10009399.g, Lus10009861.g, Lus10016126.g, Lus10018186.g, Lus10026017.g, Lus10031989.g, Lus10024928.g, Lus10008546.g, Lus10003582.g, Lus10009004.g, Lus10035504.g, Lus10040789.g, Lus10014260.g, Lus10025605.g, Lus10031100.g, Lus10003165.g,
Lus10022468.g, Lus10016533.g, Lus10040370.g, Lus10016952.g, Lus10008890.g, Lus10010171.g, Lus10017476.g, Lus10017341.g, Lus10024682.g, Lus10036051.g, Lus10031004.g, Lus10040627.g, Lus10026525.g, Lus10015221.g, Lus10008279.g, Lus10041623.g, Lus10040840.g, Lus10028364.g, Lus10022222.g, Lus10028632.g, Lus10036301.g, Lus10024768.g, Lus10019666.g, Lus10033508.g, Lus10035507.g,
Lus10031948.g, Lus10037947.g, Lus10027299.g, Lus10009614.g, Lus10039872.g, Lus10018867.g, Lus10020418.g, Lus10009924.g, Lus10037611.g, Lus10003742.g, Lus10029227.g, Lus10005629.g, Lus10013967.g, Lus10011660.g, Lus10007603.g, Lus10000645.g, Lus10012788.g, Lus10042058.g, Lus10032210.g, Lus10027077.g, Lus10027779.g, Lus10031712.g, Lus10030303.g, Lus10041906.g, Lus10002851.g,
Lus10011317.g, Lus10006416.g, Lus10038414.g, Lus10021407.g, Lus10017400.g, Lus10036647.g, Lus10038798.g, Lus10003131.g, Lus10019591.g, Lus10009686.g, Lus10026792.g, Lus10035116.g, Lus10032194.g, Lus10015859.g, Lus10000789.g, Lus10020323.g, Lus10004106.g, Lus10020782.g, Lus10006771.g, Lus10011279.g, Lus10007001.g, Lus10039500.g, Lus10001767.g, Lus10032002.g, Lus10032682.g,
Lus10039929.g, Lus10018134.g, Lus10009836.g, Lus10020363.g, Lus10036286.g, Lus10030696.g, Lus10027510.g, Lus10011862.g, Lus10027386.g, Lus10010044.g, Lus10019345.g, Lus10040152.g, Lus10000969.g, Lus10026565.g, Lus10036743.g, Lus10008988.g, Lus10015622.g, Lus10038847.g, Lus10030756.g, Lus10004581.g, Lus10012036.g, Lus10036694.g, Lus10035387.g, Lus10027936.g, Lus10038964.g,
Lus10012558.g, Lus10041371.g, Lus10013542.g, Lus10035265.g, Lus10002621.g, Lus10010027.g, Lus10011802.g, Lus10031983.g, Lus10007027.g, Lus10021891.g, Lus10026287.g, Lus10037468.g, Lus10040434.g, Lus10031409.g, Lus10027493.g, Lus10015256.g, Lus10000381.g, Lus10026374.g, Lus10025010.g, Lus10024212.g, Lus10013231.g, Lus10011071.g, Lus10016980.g, Lus10001312.g, Lus10004048.g,
Lus10002477.g, Lus10006829.g, Lus10041562.g, Lus10017031.g, Lus10038680.g, Lus10036729.g, Lus10023562.g, Lus10033862.g, Lus10034892.g, Lus10033665.g, Lus10042307.g, Lus10039614.g, Lus10013361.g, Lus10034695.g, Lus10026479.g, Lus10013158.g, Lus10022520.g, Lus10035144.g, Lus10015569.g, Lus10001656.g, Lus10003379.g, Lus10008848.g, Lus10034265.g, Lus10038890.g, Lus10007353.g,
Lus10016421.g, Lus10024879.g, Lus10012858.g, Lus10027046.g, Lus10011576.g, Lus10026845.g, Lus10040495.g, Lus10034967.g, Lus10006786.g, Lus10038818.g, Lus10043279.g, Lus10012168.g, Lus10005634.g, Lus10018410.g, Lus10018627.g, Lus10006463.g, Lus10039703.g, Lus10011186.g, Lus10014463.g, Lus10023303.g, Lus10040005.g, Lus10030473.g, Lus10037273.g, Lus10035694.g, Lus10003540.g,
Lus10032145.g, Lus10017030.g, Lus10011361.g, Lus10014929.g, Lus10013437.g, Lus10043237.g, Lus10032181.g, Lus10043216.g, Lus10019856.g, Lus10039295.g, Lus10016973.g, Lus10041287.g, Lus10038415.g, Lus10033518.g, Lus10018408.g, Lus10008187.g, Lus10033923.g, Lus10024855.g, Lus10029918.g, Lus10023854.g, Lus10032504.g, Lus10041683.g, Lus10031417.g, Lus10022868.g, Lus10030921.g,
Lus10019892.g, Lus10014564.g, Lus10038313.g, Lus10012835.g, Lus10032232.g, Lus10024097.g, Lus10009778.g, Lus10004604.g, Lus10008835.g, Lus10002815.g, Lus10021275.g, Lus10039963.g, Lus10020639.g, Lus10013870.g, Lus10017614.g, Lus10025203.g, Lus10010752.g, Lus10033020.g, Lus10018592.g, Lus10038392.g, Lus10026988.g, Lus10002012.g, Lus10037717.g, Lus10020322.g, Lus10040506.g,
Lus10030740.g, Lus10023201.g, Lus10015919.g, Lus10037853.g, Lus10032594.g, Lus10018488.g, Lus10031866.g, Lus10018588.g, Lus10041419.g, Lus10031681.g, Lus10031308.g, Lus10022836.g, Lus10006237.g, Lus10004583.g, Lus10015892.g, Lus10031356.g, Lus10040148.g, Lus10016294.g, Lus10026036.g, Lus10001627.g, Lus10006421.g, Lus10025063.g, Lus10008116.g, Lus10006615.g, Lus10007938.g,
Lus10041312.g, Lus10008400.g, Lus10025479.g, Lus10016056.g, Lus10039110.g, Lus10020884.g, Lus10007804.g, Lus10024894.g, Lus10012102.g, Lus10041440.g, Lus10029116.g, Lus10018500.g, Lus10016926.g, Lus10002752.g, Lus10040368.g, Lus10011432.g, Lus10027840.g, Lus10026435.g, Lus10042004.g, Lus10006365.g, Lus10025818.g, Lus10010203.g, Lus10001935.g, Lus10035967.g, Lus10000620.g,
Lus10018104.g, Lus10000312.g, Lus10006467.g, Lus10022728.g, Lus10017394.g, Lus10023576.g, Lus10015691.g, Lus10039042.g, Lus10034143.g, Lus10042003.g, Lus10040726.g, Lus10031561.g, Lus10026271.g, Lus10019011.g, Lus10037915.g, Lus10000577.g, Lus10032765.g, Lus10041897.g, Lus10005801.g, Lus10037574.g, Lus10035204.g, Lus10018658.g, Lus10010004.g, Lus10026222.g, Lus10033129.g,
Lus10011210.g, Lus10003934.g, Lus10031754.g, Lus10002027.g, Lus10004262.g, Lus10038645.g, Lus10040318.g, Lus10034443.g, Lus10018548.g, Lus10015366.g, Lus10029620.g, Lus10013704.g, Lus10038770.g, Lus10020727.g, Lus10002756.g, Lus10042122.g, Lus10043040.g, Lus10006728.g, Lus10009319.g, Lus10000671.g, Lus10010132.g, Lus10029601.g, Lus10034022.g, Lus10009233.g, Lus10021459.g,
Lus10038850.g, Lus10010447.g, Lus10039831.g, Lus10041533.g, Lus10008222.g, Lus10031295.g, Lus10041722.g, Lus10031590.g, Lus10008509.g, Lus10031619.g, Lus10038951.g, Lus10001444.g, Lus10035458.g, Lus10005894.g, Lus10043299.g, Lus10030729.g, Lus10011627.g, Lus10012874.g, Lus10010825.g, Lus10016575.g, Lus10007645.g, Lus10020993.g, Lus10007177.g, Lus10020023.g, Lus10009401.g,
Lus10041766.g, Lus10037224.g, Lus10004716.g, Lus10015794.g, Lus10014194.g, Lus10004466.g, Lus10017001.g, Lus10021965.g, Lus10026477.g, Lus10027318.g, Lus10023182.g, Lus10007850.g, Lus10016866.g, Lus10042833.g, Lus10012431.g, Lus10026751.g, Lus10024025.g, Lus10002738.g, Lus10017965.g, Lus10030708.g, Lus10042537.g, Lus10035393.g, Lus10036089.g, Lus10022453.g, Lus10031079.g,
Lus10013168.g, Lus10038560.g, Lus10015113.g, Lus10007970.g, Lus10011897.g, Lus10000326.g, Lus10017997.g, Lus10024886.g, Lus10028991.g, Lus10034114.g, Lus10019174.g, Lus10014004.g, Lus10032195.g, Lus10021028.g, Lus10029287.g, Lus10004535.g, Lus10042067.g, Lus10022968.g, Lus10038412.g, Lus10026984.g, Lus10006865.g, Lus10000929.g, Lus10005228.g, Lus10032204.g, Lus10005258.g,
Lus10016246.g, Lus10002385.g, Lus10015275.g, Lus10033579.g, Lus10039351.g, Lus10032894.g, Lus10012645.g, Lus10002698.g, Lus10005152.g, Lus10000452.g, Lus10039561.g, Lus10018423.g, Lus10001004.g, Lus10034251.g, Lus10002850.g, Lus10008189.g, Lus10037020.g, Lus10019698.g, Lus10014210.g, Lus10020470.g, Lus10019631.g, Lus10022162.g, Lus10030441.g, Lus10037153.g, Lus10019857.g,
Lus10024912.g, Lus10011023.g, Lus10026669.g, Lus10019141.g, Lus10024931.g, Lus10031835.g, Lus10025509.g, Lus10038882.g, Lus10038185.g, Lus10031709.g, Lus10033472.g, Lus10033327.g, Lus10039746.g, Lus10012233.g, Lus10018899.g, Lus10009930.g, Lus10009298.g, Lus10026044.g, Lus10026683.g, Lus10040906.g, Lus10042704.g, Lus10040275.g, Lus10001644.g, Lus10009180.g, Lus10028676.g,
Lus10004641.g, Lus10007600.g, Lus10015397.g, Lus10033576.g, Lus10032382.g, Lus10001532.g, Lus10042865.g, Lus10034998.g, Lus10007985.g, Lus10005900.g, Lus10018864.g, Lus10014108.g, Lus10036709.g, Lus10014940.g, Lus10005980.g, Lus10041070.g, Lus10013267.g, Lus10038108.g, Lus10031394.g, Lus10020053.g, Lus10012507.g, Lus10040916.g, Lus10006830.g, Lus10002645.g, Lus10015746.g,
Lus10023874.g, Lus10032948.g, Lus10026716.g, Lus10028169.g, Lus10002253.g, Lus10028604.g, Lus10032863.g, Lus10021565.g, Lus10002492.g, Lus10042305.g, Lus10023103.g, Lus10026369.g, Lus10042964.g, Lus10012076.g, Lus10031924.g, Lus10013396.g, Lus10032187.g, Lus10027761.g, Lus10030334.g, Lus10013962.g, Lus10033732.g, Lus10000489.g, Lus10043408.g, Lus10007273.g, Lus10032779.g,
Lus10001297.g, Lus10024428.g, Lus10034142.g, Lus10012575.g, Lus10005314.g, Lus10015813.g, Lus10000445.g, Lus10039151.g, Lus10017834.g, Lus10031559.g, Lus10010528.g, Lus10004584.g, Lus10004931.g, Lus10008655.g, Lus10027695.g, Lus10041277.g, Lus10013866.g, Lus10029472.g, Lus10033208.g, Lus10009338.g, Lus10000729.g, Lus10020930.g, Lus10036877.g, Lus10033499.g, Lus10036232.g,
Lus10020386.g, Lus10030904.g, Lus10028984.g, Lus10007999.g, Lus10038526.g, Lus10003298.g, Lus10018053.g, Lus10035287.g, Lus10008096.g, Lus10006076.g, Lus10008099.g, Lus10041727.g, Lus10022096.g, Lus10028719.g, Lus10030694.g, Lus10022587.g, Lus10020862.g, Lus10011533.g, Lus10020328.g, Lus10043295.g, Lus10015831.g, Lus10007953.g, Lus10024303.g, Lus10016413.g, Lus10011480.g,
Lus10042915.g, Lus10020788.g, Lus10015993.g, Lus10018859.g, Lus10035598.g, Lus10041749.g, Lus10010961.g, Lus10027193.g, Lus10016213.g, Lus10038470.g, Lus10037218.g, Lus10020364.g, Lus10021919.g, Lus10012934.g, Lus10042103.g, Lus10018775.g, Lus10007185.g, Lus10040491.g, Lus10039173.g, Lus10041523.g, Lus10031509.g, Lus10028661.g, Lus10003554.g, Lus10022290.g, Lus10003605.g,
Lus10021317.g, Lus10026128.g, Lus10006507.g, Lus10030943.g, Lus10009078.g, Lus10016950.g, Lus10002843.g, Lus10029023.g, Lus10034217.g, Lus10026664.g, Lus10026403.g, Lus10025963.g, Lus10012070.g, Lus10019037.g, Lus10037972.g, Lus10032223.g, Lus10028770.g, Lus10022303.g, Lus10034953.g, Lus10041672.g, Lus10001786.g, Lus10001041.g, Lus10014273.g, Lus10008401.g, Lus10026841.g,
Lus10024346.g, Lus10037056.g, Lus10020499.g, Lus10023506.g, Lus10013298.g, Lus10007293.g, Lus10033647.g, Lus10012896.g, Lus10024095.g, Lus10039596.g, Lus10022326.g, Lus10003203.g, Lus10018753.g, Lus10000026.g, Lus10007575.g, Lus10007702.g, Lus10027772.g, Lus10007838.g, Lus10011289.g, Lus10024043.g, Lus10039404.g, Lus10000301.g, Lus10034673.g, Lus10005554.g, Lus10025503.g,
Lus10020531.g, Lus10010561.g, Lus10016317.g, Lus10037232.g, Lus10000962.g, Lus10029435.g, Lus10029726.g, Lus10010484.g, Lus10009244.g, Lus10007357.g, Lus10003284.g, Lus10005456.g, Lus10029423.g, Lus10022630.g, Lus10040247.g, Lus10036925.g, Lus10024416.g, Lus10031321.g, Lus10013292.g, Lus10036958.g, Lus10034347.g, Lus10042213.g, Lus10007616.g, Lus10039300.g, Lus10023306.g,
Lus10033528.g, Lus10005915.g, Lus10023076.g, Lus10037635.g, Lus10006871.g, Lus10030120.g, Lus10031571.g, Lus10013961.g, Lus10028361.g, Lus10028589.g, Lus10020810.g, Lus10003689.g, Lus10015330.g, Lus10022703.g, Lus10004105.g, Lus10011405.g, Lus10041328.g, Lus10023666.g, Lus10026342.g, Lus10031502.g, Lus10011171.g, Lus10009039.g, Lus10025331.g, Lus10037145.g, Lus10012300.g,
Lus10022565.g, Lus10026260.g, Lus10012568.g, Lus10040634.g, Lus10001320.g, Lus10008278.g, Lus10006766.g, Lus10020505.g, Lus10002090.g, Lus10036745.g, Lus10020098.g, Lus10025287.g, Lus10001970.g, Lus10013938.g, Lus10014335.g, Lus10038975.g, Lus10001672.g, Lus10036326.g, Lus10038350.g, Lus10030225.g, Lus10010984.g, Lus10004568.g, Lus10013355.g, Lus10024463.g, Lus10039900.g,
Lus10039517.g, Lus10030155.g, Lus10005700.g, Lus10027945.g, Lus10019127.g, Lus10018110.g, Lus10034188.g, Lus10041500.g, Lus10025648.g, Lus10038320.g, Lus10042645.g, Lus10033767.g, Lus10001886.g, Lus10014020.g, Lus10029870.g, Lus10001002.g, Lus10010343.g, Lus10004432.g, Lus10004442.g, Lus10000876.g, Lus10040801.g, Lus10007642.g, Lus10030361.g, Lus10014814.g, Lus10027970.g,
Lus10021495.g, Lus10010918.g, Lus10036762.g, Lus10006224.g, Lus10035108.g, Lus10011060.g, Lus10041651.g, Lus10014211.g, Lus10040049.g, Lus10031477.g, Lus10018283.g, Lus10029169.g, Lus10029274.g, Lus10025057.g, Lus10034482.g, Lus10007617.g, Lus10038372.g, Lus10030550.g, Lus10002345.g, Lus10007096.g, Lus10017809.g, Lus10022752.g, Lus10036686.g, Lus10013344.g, Lus10023491.g,
Lus10021642.g, Lus10001871.g, Lus10005072.g, Lus10012566.g, Lus10000525.g, Lus10037767.g, Lus10038435.g, Lus10020864.g, Lus10027067.g, Lus10002401.g, Lus10042572.g, Lus10012092.g, Lus10040838.g, Lus10005342.g, Lus10011521.g, Lus10022057.g, Lus10003938.g, Lus10021926.g, Lus10025482.g, Lus10009240.g, Lus10017430.g, Lus10030073.g, Lus10015192.g, Lus10030526.g, Lus10000860.g,
Lus10022034.g, Lus10027544.g, Lus10018879.g, Lus10032100.g, Lus10000594.g, Lus10019280.g, Lus10043382.g, Lus10023483.g, Lus10032203.g, Lus10024793.g, Lus10032435.g, Lus10024305.g, Lus10012817.g, Lus10027429.g, Lus10001289.g, Lus10005667.g, Lus10020007.g, Lus10020272.g, Lus10027320.g, Lus10005743.g, Lus10029174.g, Lus10031735.g, Lus10011785.g, Lus10023924.g, Lus10026914.g,
Lus10014287.g, Lus10022798.g, Lus10040238.g, Lus10019263.g, Lus10017637.g, Lus10042269.g, Lus10006182.g, Lus10020931.g, Lus10013922.g, Lus10014100.g, Lus10036785.g, Lus10038812.g, Lus10037942.g, Lus10003555.g, Lus10022688.g, Lus10024496.g, Lus10035791.g, Lus10027952.g, Lus10031143.g, Lus10043024.g, Lus10007647.g, Lus10008939.g, Lus10002440.g, Lus10018179.g, Lus10023259.g,
Lus10039621.g, Lus10018169.g, Lus10018622.g, Lus10017888.g, Lus10017903.g, Lus10007397.g, Lus10008216.g, Lus10016745.g, Lus10026999.g, Lus10003604.g, Lus10028556.g, Lus10027877.g, Lus10038641.g, Lus10018183.g, Lus10025902.g, Lus10001160.g, Lus10007656.g, Lus10029396.g, Lus10038930.g, Lus10020996.g, Lus10031610.g, Lus10018528.g, Lus10017408.g, Lus10021126.g, Lus10001862.g,
Lus10011094.g, Lus10012908.g, Lus10007492.g, Lus10031886.g, Lus10005989.g, Lus10005014.g, Lus10014748.g, Lus10027243.g, Lus10042847.g, Lus10017262.g, Lus10029990.g, Lus10027867.g, Lus10031124.g, Lus10028166.g, Lus10034257.g, Lus10003085.g, Lus10038076.g, Lus10022611.g, Lus10018565.g, Lus10015933.g, Lus10022206.g, Lus10024060.g, Lus10037448.g, Lus10007206.g, Lus10024433.g,
Lus10036212.g, Lus10039278.g, Lus10004183.g, Lus10041410.g, Lus10025239.g, Lus10003144.g, Lus10019323.g, Lus10001074.g, Lus10023080.g, Lus10014002.g, Lus10006227.g, Lus10042484.g, Lus10020069.g, Lus10007159.g, Lus10013719.g, Lus10020665.g, Lus10036578.g, Lus10028056.g, Lus10010200.g, Lus10018007.g, Lus10031831.g, Lus10025384.g, Lus10010723.g, Lus10043463.g, Lus10028168.g,
Lus10018788.g, Lus10037772.g, Lus10004693.g, Lus10009336.g, Lus10028944.g, Lus10005351.g, Lus10005966.g, Lus10010177.g, Lus10017197.g, Lus10032617.g, Lus10030531.g, Lus10012996.g, Lus10013762.g, Lus10036996.g, Lus10016583.g, Lus10017900.g, Lus10037776.g, Lus10031620.g, Lus10000315.g, Lus10028419.g, Lus10032170.g, Lus10022411.g, Lus10015847.g, Lus10032562.g, Lus10026071.g,
Lus10033557.g, Lus10018766.g, Lus10029500.g, Lus10001120.g, Lus10042339.g, Lus10005853.g, Lus10013329.g, Lus10029232.g, Lus10029451.g, Lus10036952.g, Lus10007866.g, Lus10018887.g, Lus10000856.g, Lus10027338.g, Lus10001949.g, Lus10013095.g, Lus10005244.g, Lus10016205.g, Lus10008819.g, Lus10041933.g, Lus10036931.g, Lus10019975.g, Lus10023902.g, Lus10025548.g, Lus10007286.g,
Lus10015530.g, Lus10013124.g, Lus10007029.g, Lus10020289.g, Lus10000639.g, Lus10003719.g, Lus10014149.g, Lus10026242.g, Lus10016555.g, Lus10028972.g, Lus10040650.g, Lus10017389.g, Lus10000385.g, Lus10018246.g, Lus10040461.g, Lus10011574.g, Lus10031954.g, Lus10002257.g, Lus10012972.g, Lus10016171.g, Lus10020889.g, Lus10043421.g, Lus10028593.g, Lus10028810.g, Lus10001539.g,
Lus10033504.g, Lus10003481.g, Lus10043005.g, Lus10026375.g, Lus10042069.g, Lus10001278.g, Lus10023663.g, Lus10032057.g, Lus10014517.g, Lus10020732.g, Lus10019116.g, Lus10018247.g, Lus10042105.g, Lus10035472.g, Lus10012933.g, Lus10020990.g, Lus10007047.g, Lus10011519.g, Lus10010927.g, Lus10010206.g, Lus10014756.g, Lus10015392.g, Lus10013002.g, Lus10041130.g, Lus10010518.g,
Lus10033623.g, Lus10040418.g, Lus10013956.g, Lus10043378.g, Lus10014391.g, Lus10035479.g, Lus10008515.g, Lus10027948.g, Lus10018050.g, Lus10036390.g, Lus10002996.g, Lus10004131.g, Lus10002678.g, Lus10035183.g, Lus10037163.g, Lus10000998.g, Lus10036649.g, Lus10017309.g, Lus10026275.g, Lus10009339.g, Lus10028779.g, Lus10015416.g, Lus10030990.g, Lus10035647.g, Lus10030274.g,
Lus10042286.g, Lus10020622.g, Lus10031532.g, Lus10037778.g, Lus10038498.g, Lus10009919.g, Lus10003344.g, Lus10019814.g, Lus10009655.g, Lus10010514.g, Lus10023800.g, Lus10028301.g, Lus10016915.g, Lus10033948.g, Lus10034486.g, Lus10037863.g, Lus10035451.g, Lus10034309.g, Lus10010990.g, Lus10021198.g, Lus10025688.g, Lus10001503.g, Lus10026100.g, Lus10014059.g, Lus10011079.g,
Lus10027687.g, Lus10040407.g, Lus10015745.g, Lus10014157.g, Lus10012868.g, Lus10014636.g, Lus10009642.g, Lus10006796.g, Lus10013813.g, Lus10031434.g, Lus10025966.g, Lus10041946.g, Lus10004463.g, Lus10035309.g, Lus10033052.g, Lus10010413.g, Lus10040279.g, Lus10032513.g, Lus10015074.g, Lus10040498.g, Lus10033352.g, Lus10026148.g, Lus10036666.g, Lus10008114.g, Lus10006004.g,
Lus10041591.g, Lus10030731.g, Lus10011860.g, Lus10000563.g, Lus10015152.g, Lus10011337.g, Lus10027863.g, Lus10000532.g, Lus10041674.g, Lus10026421.g, Lus10041901.g, Lus10031054.g, Lus10029613.g, Lus10041423.g, Lus10013989.g, Lus10039972.g, Lus10030948.g, Lus10003498.g, Lus10036579.g, Lus10017295.g, Lus10023086.g, Lus10011111.g, Lus10017252.g, Lus10028748.g, Lus10003053.g,
Lus10033850.g, Lus10024706.g, Lus10007904.g, Lus10019496.g, Lus10032262.g, Lus10037284.g, Lus10041055.g, Lus10028957.g, Lus10021067.g, Lus10027653.g, Lus10014565.g, Lus10006500.g, Lus10018536.g, Lus10015186.g, Lus10027725.g, Lus10006012.g, Lus10009475.g, Lus10011967.g, Lus10000930.g, Lus10033563.g, Lus10017736.g, Lus10026351.g, Lus10023376.g, Lus10002787.g, Lus10006207.g,
Lus10037255.g, Lus10011500.g, Lus10012105.g, Lus10028393.g, Lus10018357.g, Lus10028460.g, Lus10015853.g, Lus10028288.g, Lus10020226.g, Lus10016536.g, Lus10011015.g, Lus10015077.g, Lus10016049.g, Lus10015393.g, Lus10026347.g, Lus10001761.g, Lus10006231.g, Lus10012387.g, Lus10033056.g, Lus10028210.g, Lus10033324.g, Lus10029306.g, Lus10039018.g, Lus10020784.g, Lus10001663.g,
Lus10011881.g, Lus10016480.g, Lus10027440.g, Lus10041705.g, Lus10010181.g, Lus10018796.g, Lus10003518.g, Lus10034503.g, Lus10028388.g, Lus10042839.g, Lus10008504.g, Lus10023853.g, Lus10041994.g, Lus10032416.g, Lus10038082.g, Lus10017333.g, Lus10017889.g, Lus10031236.g, Lus10007709.g, Lus10032508.g, Lus10016790.g, Lus10000432.g, Lus10015270.g, Lus10021293.g, Lus10013850.g,
Lus10030016.g, Lus10023140.g, Lus10015238.g, Lus10008847.g, Lus10011054.g, Lus10020319.g, Lus10004244.g, Lus10034578.g, Lus10018258.g, Lus10000872.g, Lus10013082.g, Lus10014238.g, Lus10028282.g, Lus10032280.g, Lus10006089.g, Lus10018434.g, Lus10029339.g, Lus10027432.g, Lus10010617.g, Lus10031218.g, Lus10024186.g, Lus10034270.g, Lus10009863.g, Lus10036427.g, Lus10038507.g,
Lus10024527.g, Lus10021754.g, Lus10007863.g, Lus10038026.g, Lus10000858.g, Lus10040205.g, Lus10004226.g, Lus10001200.g, Lus10031885.g, Lus10007294.g, Lus10003657.g, Lus10035764.g, Lus10030253.g, Lus10033583.g, Lus10023839.g, Lus10019540.g, Lus10042713.g, Lus10029294.g, Lus10010529.g, Lus10035802.g, Lus10007858.g, Lus10010305.g, Lus10027100.g, Lus10015161.g, Lus10017628.g,
Lus10016157.g, Lus10020372.g, Lus10004977.g, Lus10034834.g, Lus10000499.g, Lus10005845.g, Lus10033535.g, Lus10006312.g, Lus10035929.g, Lus10004462.g, Lus10024364.g, Lus10038217.g, Lus10029695.g, Lus10008126.g, Lus10012388.g, Lus10033955.g, Lus10017681.g, Lus10037024.g, Lus10027868.g, Lus10012140.g, Lus10013061.g, Lus10021564.g, Lus10029432.g, Lus10017110.g, Lus10027426.g,
Lus10021427.g, Lus10020189.g, Lus10020261.g, Lus10013234.g, Lus10035449.g, Lus10018275.g, Lus10002210.g, Lus10023810.g, Lus10003141.g, Lus10024804.g, Lus10008080.g, Lus10041601.g, Lus10029795.g, Lus10019636.g, Lus10030283.g, Lus10025985.g, Lus10013152.g, Lus10000970.g, Lus10034216.g, Lus10021396.g, Lus10041556.g, Lus10005370.g, Lus10008742.g, Lus10018678.g, Lus10003193.g,
Lus10025584.g, Lus10037560.g, Lus10041984.g, Lus10023468.g, Lus10029779.g, Lus10034246.g, Lus10021019.g, Lus10018702.g, Lus10016853.g, Lus10018206.g, Lus10038036.g, Lus10013659.g, Lus10036776.g, Lus10008638.g, Lus10024667.g, Lus10018615.g, Lus10040970.g, Lus10020783.g, Lus10040203.g, Lus10010833.g, Lus10032904.g, Lus10025595.g, Lus10018790.g, Lus10029242.g, Lus10012941.g,
Lus10003921.g, Lus10030376.g, Lus10034852.g, Lus10022740.g, Lus10006297.g, Lus10006485.g, Lus10006077.g, Lus10011067.g, Lus10032819.g, Lus10007501.g, Lus10014681.g, Lus10006354.g, Lus10024204.g, Lus10011918.g, Lus10015315.g, Lus10036035.g, Lus10030958.g, Lus10022079.g, Lus10006110.g, Lus10010450.g, Lus10038365.g, Lus10017723.g, Lus10010989.g, Lus10022618.g, Lus10000958.g,
Lus10027371.g, Lus10042387.g, Lus10002114.g, Lus10030162.g, Lus10038494.g, Lus10018369.g, Lus10041005.g, Lus10039182.g, Lus10022830.g, Lus10010174.g, Lus10038795.g, Lus10002598.g, Lus10006622.g, Lus10014759.g, Lus10014666.g, Lus10033754.g, Lus10001363.g, Lus10016321.g, Lus10022598.g, Lus10033177.g, Lus10002901.g, Lus10011393.g, Lus10014134.g, Lus10035606.g, Lus10008139.g,
Lus10009958.g, Lus10013539.g, Lus10020260.g, Lus10038721.g, Lus10036210.g, Lus10013940.g, Lus10040038.g, Lus10002810.g, Lus10038399.g, Lus10020714.g, Lus10007613.g, Lus10006831.g, Lus10028559.g, Lus10036682.g, Lus10004867.g, Lus10026675.g, Lus10025241.g, Lus10016751.g, Lus10021420.g, Lus10016431.g, Lus10003831.g, Lus10012750.g, Lus10025887.g, Lus10039834.g, Lus10021525.g
